Phospholipid metabolism in Saccharothrix variisporea

Class: Lipid metabolism. Proteins placed by automatic annotation (unreviewed entries).

Other members. Genes: DFJ66_6500 (A0A495XFE1), DFJ66_6972 (A0A495XKB9)
